MOK: predicted functional interactions
Reactome functional interaction network. Organism: Homo sapiens.

- MOK has a predicted functional interaction (classifier score) with DCLK2 (0.89), MAPK6 (0.93), SNRK (0.88).